Pathway: Folate transport and metabolism - Dyadobacter chenhuakuii
KEGG pathway dyc04981
Organism: Dyadobacter chenhuakuii (Prokaryotes > Bacteria > Bacteroidota > Dyadobacter)
Genes are placed on KEGG's reference pathway by orthology. The organism may not use every step.
Class: Organismal Systems > Digestive system

## Genes
- NFI80_13135: dihydrofolate reductase [K00287; EC 1.5.1.3]
- NFI80_15840: dihydrofolate reductase [K00287; EC 1.5.1.3]
- NFI80_18475: serine hydroxymethyltransferase [K00600; EC 2.1.2.1]
- NFI80_12250: thymidylate synthase [K00560; EC 2.1.1.45]
- metH (NFI80_23425): methionine synthase [K00548; EC 2.1.1.13]
